Oryzalexin A-F biosynthesis

Organism: Lactuca sativa
Source: Plant Reactome R-LSA-1119371; GO: diterpene phytoalexin biosynthetic process (GO:0051502)

Inferred computationally, by protein orthology, from the curated rice pathway; names of forms and residue numbers follow that pathway's proteins.

Parent pathway: Secondary metabolism

Steps:

(1) ent-sandaracopimaradiene synthase
Equation: ent-copalyl diphosphate -> ent-sandaracopimaradiene + PPi
Compartment: plastid stroma
Enzyme or catalyst: gene-LSAT_4X30941, carbon-oxygen lyase activity, acting on phosphates (EC 4.2.3)
Where:
  ent-copalyl diphosphate = 5beta,9alpha,10alpha-labda-8(20),13-dien-15-yl diphosphate
  ent-sandaracopimaradiene = ent-sandaracopimara-8(14),15-diene

Participating genes (1): gene-LSAT_4X30941